Measles - Vicugna pacos (alpaca)
KEGG pathway vpc05162
Organism: Vicugna pacos (alpaca) (Eukaryotes > Animals > Mammals > Artiodactyla)
Genes are placed on KEGG's reference pathway by orthology. The organism may not use every step.
Class: Human Diseases > Infectious disease: viral

Measles virus (MV) is highly contagious virus that leads infant death worldwide. Humans are the unique natural reservoir for this virus. MV infection is characterized by virus-induced immune suppression that can lead to increased susceptibility to secondary bacterial and viral infections. The P, V and C proteins act as virulence factors to suppress innate immune response in host by inhibiting signaling for both type I IFN induction and JAK/STAT-mediated interferon-stimulated gene (ISG) induction. Moreover,  H protein expressed on viral particles and binding to SLAM or CD46,  as well as N protein liberated from infected cells and interacting with Fc-gamma R, causes an inhibition of IL-12 synthesis in dendritic cells. IL-12 is a key cytokine inducing cellular immune responses to protect host from the harm caused by pathogenic infections.

## Interactions and regulation (reference wiring, genes placed by orthology)
* CD46/102537934 [CD46]/116279903 [CD46] binds MSN.
* RIGI activates MAVS.
* MAVS activates TRAF3 and CHUK/IKBKB/IKBKG.
* TRAF3 activates the complex of IKBKE + TBK1.
* The complex of IKBKE + TBK1 activates IRF3 by phosphorylation.
* IRF3 induces expression of 102539757 [IFNA] group (102539757 [IFNA], 102540000 [IFNA], 102544554 [IFNA], 116280218 [IFNA]) and IFNB1.
* CHUK/IKBKB/IKBKG activates NFKBIB/NFKBIA.
* IFIH1 activates MAVS.
* NFKB1/RELA induces expression of 102539757 [IFNA] group and IFNB1.
* TLR2/TLR4 activates MYD88.
* MYD88 activates IRAK1/IRAK4.
* IRAK1/IRAK4 activates TRAF6.
* TRAF6 activates the complex of MAP3K7 + TAB2.
* The complex of MAP3K7 + TAB2 activates CHUK/IKBKB/IKBKG by phosphorylation.
* The complex of MAP3K7 + TAB2 indirectly activates MAPK8/MAPK10/MAPK9.
* MAPK8/MAPK10/MAPK9 activates JUN/FOS.
* JUN/FOS induces expression of IL1A/IL1B, IL6 and IL12A/IL12B.
* TLR7 activates MYD88.
* IRAK1/IRAK4 activates IRF7.
* IRF7 induces expression of 102539757 [IFNA] group and IFNB1.
* IFNB1 group (IFNB1, 102539757 [IFNA], 102540000 [IFNA], 102544554 [IFNA], 116280218 [IFNA]) activates IFNAR1/IFNAR2.
* IFNAR1/IFNAR2 binds JAK1/TYK2.
* JAK1/TYK2 activates STAT1/STAT2 by phosphorylation.
* STAT1/STAT2 binds IRF9.
* IRF9 induces expression of 102530627 [OAS], ADAR, MX1/MX2 and EIF2AK2.
* RACK1 binds IFNAR1/IFNAR2 and STAT1/STAT2.
* TNFAIP3 inhibits TRAF6.
* NFKB1/RELA induces expression of IL1A/IL1B, IL6 and IL12A/IL12B.
* EIF2AK2 phosphorylates EIF2S1.
* FASLG activates FAS.
* CASP8 activates CASP3 and BID.
* BID activates BAX and BAK1.
* RCHY1 inhibits TP53 by ubiquitination.
* TP73 induces expression of BBC3.
* BAD inhibits BCL2 and BCL2L1.
* BCL2 inhibits BAX and BAK1.
* CYCS/102534683 [CYC] activates CASP9.
* CASP9 activates CASP3.
* APAF1 activates CASP9.
* CDKN1B inhibits the complex of CCND1 group (CCND1, CCND2, CCND3, CCNE1, CCNE2) + CDK4/CDK6/CDK2.
* IL2 activates IL2RA/IL2RB/IL2RG.
* IL2RA/IL2RB/IL2RG binds JAK1/JAK3.
* JAK1/JAK3 activates STAT3/102537862 [STAT5A]/102538126 [STAT5B] by phosphorylation.
* CD28 indirectly activates PIK3R1 group (PIK3R1, PIK3R3, PIK3R2, PIK3CD, PIK3CB, PIK3CA).
* PIK3R1 group activates Phosphatidylinositol-3,4,5-trisphosphate.
* Phosphatidylinositol-3,4,5-trisphosphate activates AKT1/AKT3/AKT2.
* AKT1/AKT3/AKT2 inhibits GSK3B by phosphorylation.
* CBLB inhibits PIK3R1 group by ubiquitination.
* SLAMF1 inhibits and represses expression of IL12A/IL12B.
* FCGR2B inhibits and represses expression of IL12A/IL12B.

## Genes
* PIK3CD (102524821): phosphatidylinositol 4,5-bisphosphate 3-kinase catalytic subunit delta isoform [K00922; EC 2.7.1.153]
* PIK3CB (102540289): phosphatidylinositol 4,5-bisphosphate 3-kinase catalytic subunit beta isoform [K00922; EC 2.7.1.153]
* PIK3CA (102543068): phosphatidylinositol 4,5-bisphosphate 3-kinase catalytic subunit alpha isoform [K00922; EC 2.7.1.153]
* APAF1 (102538116): apoptotic protease-activating factor 1 isoform X3 [K02084]
* CDK4 (102532580): cyclin-dependent kinase 4 isoform X1 [K02089; EC 2.7.11.22]
* CDK6 (102538603): cyclin-dependent kinase 6 [K02091; EC 2.7.11.22]
* BAD (102538813): bcl2-associated agonist of cell death isoform X2 [K02158]
* BAX (102543566): apoptosis regulator BAX isoform X1 [K02159]
* BCL2 (102538080): apoptosis regulator Bcl-2 [K02161]
* CASP3 (102541258): caspase-3 [K02187; EC 3.4.22.56]
* CDK2 (102539563): cyclin-dependent kinase 2 isoform X1 [K02206; EC 2.7.11.22]
* NFKB1 (102532161): nuclear factor NF-kappa-B p105 subunit isoform X1 [K02580]
* NFKBIB (102531744): LOW QUALITY PROTEIN: NF-kappa-B inhibitor beta [K02581]
* PIK3R1 (102532395): phosphatidylinositol 3-kinase regulatory subunit alpha isoform X1 [K02649]
* PIK3R3 (102536225): phosphoinositide-3-kinase regulatory subunit alpha/beta/delta [K02649]
* PIK3R2 (102536302): phosphatidylinositol 3-kinase regulatory subunit beta [K02649]
* GSK3B (102539918): glycogen synthase kinase-3 beta isoform X1 [K03083; EC 2.7.11.26]
* CSNK2A1 (102534979): LOW QUALITY PROTEIN: casein kinase II subunit alpha [K03097; EC 2.7.11.1]
* CSNK2A2 (102544451): casein kinase II subunit alpha' [K03097; EC 2.7.11.1]
* CSNK2B (102545353): casein kinase II subunit beta [K03115]
* TRADD (102526687): tumor necrosis factor receptor type 1-associated DEATH domain protein [K03171]
* TRAF3 (102529156): TNF receptor-associated factor 3 [K03174]
* TRAF6 (102540938): TNF receptor-associated factor 6 [K03175; EC 2.3.2.27]
* EIF2S1 (102543309): eukaryotic translation initiation factor 2 subunit 1 [K03237]
* EIF3H (102531958): eukaryotic translation initiation factor 3 subunit H [K03247]
* HSPA1L (102526911): heat shock 70 kDa protein 1-like [K03283]
* HSPA6 (102533561): heat shock 70 kDa protein 6 [K03283]
* HSPA8 (102538935): heat shock cognate 71 kDa protein isoform X1 [K03283]
* 102544230: heat shock 70 kDa protein 1B [K03283]
* 102537934: membrane cofactor protein isoform X1 [K04007]
* CD46 (102538201): membrane cofactor protein isoform X3 [K04007]
* 116279903: LOW QUALITY PROTEIN: membrane cofactor protein-like [K04007]
* FOS (102533186): proto-oncogene c-Fos [K04379]
* IL1A (102529843): interleukin-1 alpha [K04383]
* FASLG (102536116): tumor necrosis factor ligand superfamily member 6 [K04389]
* FAS (102535267): tumor necrosis factor receptor superfamily member 6 isoform X1 [K04390]
* CASP8 (102542071): caspase-8 [K04398; EC 3.4.22.61]
* CASP9 (116282869): caspase-9-like [K04399; EC 3.4.22.62]
* TAB2 (102534039): TGF-beta-activated kinase 1 and MAP3K7-binding protein 2 isoform X1 [K04404]
* MAP3K7 (102534059): mitogen-activated protein kinase kinase kinase 7 isoform X1 [K04427; EC 2.7.11.25]
* MAPK8 (102528221): mitogen-activated protein kinase 8 isoform X1 [K04440; EC 2.7.11.24]
* MAPK10 (102539859): mitogen-activated protein kinase 10 [K04440; EC 2.7.11.24]
* MAPK9 (102543430): mitogen-activated protein kinase 9 isoform X1 [K04440; EC 2.7.11.24]
* JUN (102541687): LOW QUALITY PROTEIN: transcription factor AP-1 [K04448]
* TP53 (102530959): cellular tumor antigen p53 [K04451]
* AKT1 (102526860): RAC-alpha serine/threonine-protein kinase isoform X1 [K04456; EC 2.7.11.1]
* AKT3 (102542031): RAC-gamma serine/threonine-protein kinase isoform X1 [K04456; EC 2.7.11.1]
* AKT2 (102546009): RAC-beta serine/threonine-protein kinase isoform X1 [K04456; EC 2.7.11.1]
* CHUK (102534431): LOW QUALITY PROTEIN: inhibitor of nuclear factor kappa-B kinase subunit alpha [K04467; EC 2.7.11.10]
* CCND1 (102529872): G1/S-specific cyclin-D1 [K04503]
* IL1B (102529565): interleukin-1 beta [K04519]
* BCL2L1 (102530957): bcl-2-like protein 1 isoform X1 [K04570]
* STAT3 (102541847): signal transducer and activator of transcription 3 isoform X1 [K04692]
* IRF9 (102540123): interferon regulatory factor 9 [K04693]
* BID (102537080): BH3-interacting domain death agonist isoform X1 [K04726]
* MYD88 (102538305): myeloid differentiation primary response protein MyD88 isoform X1 [K04729]
* IRAK1 (102529835): interleukin-1 receptor-associated kinase 1 [K04730; EC 2.7.11.1]
* IRAK4 (102544486): interleukin-1 receptor-associated kinase 4 [K04733; EC 2.7.11.1]
* NFKBIA (102524630): NF-kappa-B inhibitor alpha [K04734]
* RELA (102540197): transcription factor p65 isoform X1 [K04735]
* IL2RA (102543988): interleukin-2 receptor subunit alpha [K05068]
* IL2RB (102526550): interleukin-2 receptor subunit beta isoform X1 [K05069]
* IL2RG (102526609): cytokine receptor common subunit gamma [K05070]
* IFNAR1 (102530410): interferon alpha/beta receptor 1 [K05130]
* IFNAR2 (102525504): interferon alpha/beta receptor 2 isoform X1 [K05131]
* TLR7 (102541655): toll-like receptor 7 [K05404]
* IL6 (102529729): interleukin-6 [K05405]
* IL12A (102530946): interleukin-12 subunit alpha [K05406]
* TBK1 (102530199): serine/threonine-protein kinase TBK1 isoform X1 [K05410; EC 2.7.11.10]
* IRF3 (102536109): interferon regulatory factor 3 isoform X1 [K05411]
* 102539757: interferon alpha-1-like [K05414]
* 102540000: interferon alpha-6-like [K05414]
* 102544554: interferon alpha-1-like [K05414]
* 116280218: interferon alpha-1-like [K05414]
* IFNB1 (102540243): interferon beta [K05415]
* IL12B (102543998): interleukin-12 subunit beta [K05425]
* IL2 (102532988): interleukin-2 [K05429]
* MSN (102533991): moesin isoform X1 [K05763]
* CD3D (102533755): T-cell surface glycoprotein CD3 delta chain [K06450]
* CD3E (102542709): T-cell surface glycoprotein CD3 epsilon chain [K06451]
* CD3G (102542471): T-cell surface glycoprotein CD3 gamma chain isoform X1 [K06452]
* CD28 (102526286): T-cell-specific surface glycoprotein CD28 [K06470]
* SLAMF1 (102545925): signaling lymphocytic activation molecule family member 1 [K06536]
* CD209 (102525786): CD209 antigen [K06563]
* CDKN1B (102534959): cyclin-dependent kinase inhibitor 1B [K06624]
* CCNE1 (102527596): G1/S-specific cyclin-E1 [K06626]
* CCNE2 (102537154): G1/S-specific cyclin-E2 [K06626]
* IKBKB (102528824): inhibitor of nuclear factor kappa-B kinase subunit beta isoform X1 [K07209; EC 2.7.11.10]
* IKBKG (102541871): NF-kappa-B essential modulator isoform X1 [K07210]
* IKBKE (102539212): inhibitor of nuclear factor kappa-B kinase subunit epsilon [K07211; EC 2.7.11.10]
* RAB9A (102542900): ras-related protein Rab-9A [K07899]
* RAB9B (102545025): ras-related protein Rab-9B [K07900]
* 102534683: cytochrome c, testis-specific [K08738]
* CYCS (102535382): cytochrome c [K08738]
* IRF7 (102527909): interferon regulatory factor 7 [K09447]
* BBC3 (102535421): Bcl-2-binding component 3 [K10132]
* RCHY1 (102533528): RING finger and CHY zinc finger domain-containing protein 1 isoform X1 [K10144; EC 2.3.2.27]
* TP73 (102538948): tumor protein p73 isoform X1 [K10148]
* CCND2 (102544159): G1/S-specific cyclin-D2 [K10151]
* CCND3 (102526417): G1/S-specific cyclin-D3 isoform X1 [K10152]
* TLR2 (102525227): toll-like receptor 2 [K10159]
* TLR4 (102529688): toll-like receptor 4 isoform X1 [K10160]
* 116278047: uncharacterized protein LOC116278047 [K10784]
* 116280840: LOW QUALITY PROTEIN: uncharacterized protein LOC116280840 [K10784]
* JAK1 (102544505): tyrosine-protein kinase JAK1 [K11217; EC 2.7.10.2]
* JAK3 (102537935): tyrosine-protein kinase JAK3 [K11218; EC 2.7.10.2]
* TYK2 (102528960): non-receptor tyrosine-protein kinase TYK2 isoform X1 [K11219; EC 2.7.10.2]
* STAT1 (102544679): signal transducer and activator of transcription 1-alpha/beta isoform X5 [K11220]
* STAT2 (102545696): signal transducer and activator of transcription 2 [K11221]
* 102537862: signal transducer and activator of transcription 5A [K11223]
* 102538126: signal transducer and activator of transcription 5B [K11224]
* TNFAIP3 (102544179): tumor necrosis factor alpha-induced protein 3 [K11859; EC 3.4.19.12]
* FCGR2B (102534080): low affinity immunoglobulin gamma Fc receptor II-b [K12560]
* RIGI (102535469): probable ATP-dependent RNA helicase DDX58 [K12646; EC 5.6.2.6]
* IFIH1 (102543498): interferon-induced helicase C domain-containing protein 1 [K12647; EC 5.6.2.6]
* MAVS (102539671): mitochondrial antiviral-signaling protein isoform X1 [K12648]
* ADAR (102527263): LOW QUALITY PROTEIN: double-stranded RNA-specific adenosine deaminase [K12968; EC 3.5.4.37]
* BAK1 (102528494): bcl-2 homologous antagonist/killer isoform X1 [K14021]
* 102530627: uncharacterized protein LOC102530627 [K14216; EC 2.7.7.84]
* RACK1 (102526129): receptor of activated protein C kinase 1 [K14753]
* MX1 (102534753): interferon-induced GTP-binding protein Mx1 [K14754]
* MX2 (102536350): LOW QUALITY PROTEIN: interferon-induced GTP-binding protein Mx2 [K14754]
* EIF2AK2 (102532064): interferon-induced, double-stranded RNA-activated protein kinase isoform X1 [K16195; EC 2.7.11.1]
* CBLB (102527933): E3 ubiquitin-protein ligase CBL-B isoform X1 [K22517; EC 2.3.2.27]
